Nitrogen metabolism - Corynebacterium axilliensis
KEGG pathway caxi00910
Organism: Corynebacterium axilliensis (Prokaryotes > Bacteria > Actinomycetota > Corynebacterium)
Derived from the reference map by orthology, which does not show that the pathway is active here.
Only part of this genome's gene assignments is listed here.
Class: Metabolism > Energy metabolism

## Reactions
* Ammonia => L-Glutamine. ATP + L-Glutamate + Ammonia <=> ADP + Orthophosphate + L-Glutamine (R00253, EC 6.3.1.2). Catalysed by glutamine synthetase: glnA (ACKFR8_05000).
